Organism: Homo sapiens

Components:
- LCK (Tyrosine-protein kinase Lck, UniProt P06239)
- RFESD (Rieske domain-containing protein, UniProt Q8TAC1)
- RSPH9 (Radial spoke head protein 9 homolog, UniProt Q9H1X1)

hu.MAP: huMAP3_15104.1
Evidence: machine learning method evidence used in automatic assertion (ECO:0008004)

Complex: Predicted complex LCK-RFESD-RSPH9
Complex Portal accession: CPX-21570